MapMan bin: Chromatin organisation > histone chaperone activities > histone chaperone (NASP)
Species: Helianthus annuus
Database: MapMan bin assignment (PLAZA 5.0)
Identifier: 12.2.5
Parent bin: Chromatin organisation > histone chaperone activities

Genes assigned to this bin (2):
- HanXRQChr09g0264391
- HanXRQChr15g0489601
